2740518.4 (emmamglass/ProbioticsAndWomensHealth): Sulfur metabolism
Organism: Pseudomonas faucium
8 reactions and 23 genes.
The model file names no subsystems; reactions are grouped by the subsystem or pathway that their identifiers have in BiGG, VMH, KEGG or MetaCyc, so a group may be only a fragment of its pathway.
Gene identifiers with a prefix, such as gbe:GbCGDNIH1_2420, appear to be sequence matches in KEGG and can belong to other species.

1. alkanesulfonate, reduced-FMN:oxygen oxidoreductase, EC 1.14.14.5
   Alkanesulfonate + FMNH2 + O2 <-> FMN + Sulfite + RCHO + H2O  (cytosol)
   Genes: gbe:GbCGDNIH1_2420 or pam:PANA_1376 or ret:RHE_PB00119 or ana:alr4777 or ppg:PputGB1_0262 or ret:RHE_PB00125 or ppun:PP4_20580

2. thiosulfate:cyanide sulfurtranserase, EC 2.8.1.1
   HCN + H2S2O3 <-> Thiocyanate + H+ + Sulfite  (cytosol)
   Genes: ppis:B1L02_02475 or ppg:PputGB1_5168 or ppw:PputW619_4804 or frc:KX01_414 or bri:FDF13_08965 or psv:PVLB_02660

3. Sulfite oxidase, EC 1.8.3.1
   H2O + O2 + Sulfite -> Sulfate + H2O2 + H+  (cytosol)
   Genes: bced:DM42_6469

4. Sulfite:ferricytochrome-c oxidoreductase, EC 1.8.2.1
   H2O + Sulfite + 2 Cytochrome c3+ <-> Sulfate + 3 H+ + 2 Cytochrome c2+  (cytosol)
   Genes: cti:RALTA_B0718

5. hydrogen-sulfide:flavocytochrome c oxidoreductase, EC 1.8.2.3
   2 Cytochrome c3+ + H2S <-> H+ + S + 2 Cytochrome c2+  (cytosol)
   Genes: sva:SVA_3595 or ahd:AI20_05635

6. Phosphoadenylyl-Sulfate Reductase (Thioredoxin), EC 1.8.4.8
   3-phosphoadenylylsulfate + trdrd <-> Adenosine 3-5-bisphosphate + H+ + Sulfite + trdox  (cytosol)
   Genes: mmyr:MXMO3_01509 or ppuh:B479_09455

7. 3'-Phospho-5'-Adenylyl Sulfate 3'-Phosphohydrolase, EC 3.1.3.7
   H2O + 3-phosphoadenylylsulfate -> Phosphate + APS  (cytosol)
   Genes: fra:Francci3_3559 or ppw:PputW619_4949

8. Amp,Sulfite:Acceptor Oxidoreductase (Adenosine-5'-Phosphosulfate-Forming), EC 1.8.99.2
   APS + FADH2 -> FAD + AMP + H+ + Sulfite  (cytosol)
   Genes: hor:Hore_02120 or dgi:Desgi_1511